(S)-allantoin degradation in Streptomyces corchorusii

Class: Nitrogen metabolism. Proteins placed by automatic annotation (unreviewed entries).

Sub-pathway: (S)-ureidoglycolate from allantoate (aminidohydrolase route)
Step 1 of 1: allantoicase (EC 3.5.3.4). Genes: alc (AQJ11_04985, A0A117QJB9)
  allantoate + H2O = (S)-ureidoglycolate + urea [RHEA:11016]
